TEAD4
Organism: Homo sapiens

Predicted complexes listed under this subunit:
1. TEAD1, TEAD4, TEAD2 [hu.MAP3]
2. TEAD4, TEAD2 [hu.MAP, hu.MAP2]
3. TEAD1, VGLL4, TEAD4, TEAD2 [hu.MAP3]
4. TEAD1, VGLL4, TEAD4, TEAD2, TEAD3 [hu.MAP]